Purine synthesis in Kingella denitrificans ATCC 33394
Subsystem of AGORA2 Kingella denitrificans ATCC 33394, a genome-scale metabolic model of Kingella denitrificans ATCC 33394, version 2.01. It holds 11 reactions and 10 genes.
Reactions are grouped by the subsystem they have in other AGORA2 strains.

1. adenylsuccinate lyase, EC 4.3.2.2
   N6-(1,2-Dicarboxyethyl)-AMP ⇌ AMP + Fumarate  (cytoplasm)
   Genes: HMPREF9098_RS10305
   Rhea 16856; KEGG R01083; MetaNetX MNXR95493

2. adenylosuccinate lyase, EC 4.3.2.2
   (S)-2-[5-Amino-1-(5-phospho-D-ribosyl)imidazole-4-carboxamido]succinate ⇌ 5-Amino-1-(5-Phospho-D-ribosyl)imidazole-4-carboxamide + Fumarate  (cytoplasm)
   Genes: HMPREF9098_RS10305
   MetaNetX MNXR95494

3. Phosphoribosylaminoimidazolecarboxamide Formyltransferase, EC 2.1.2.3
   10-Formyltetrahydrofolate + 5-Amino-1-(5-Phospho-D-ribosyl)imidazole-4-carboxamide ⇌ 5-Formamido-1-(5-phospho-D-ribosyl)imidazole-4-carboxamide + 5,6,7,8-Tetrahydrofolate  (cytoplasm)
   Genes: HMPREF9098_RS01735 and HMPREF9098_RS01735
   Rhea 22195; KEGG R04560; MetaNetX MNXR95639

4. IMP Cyclohydrolase, EC 2.1.2.3, 3.5.4.10
   H2O + IMP ⇌ 5-Formamido-1-(5-phospho-D-ribosyl)imidazole-4-carboxamide  (cytoplasm)
   Genes: HMPREF9098_RS01735 and HMPREF9098_RS01735
   Rhea 18448; KEGG R01127; MetaNetX MNXR100783

5. Glutamine Phosphoribosyldiphosphate Amidotransferase, EC 2.4.2.14
   L-glutamine + H2O + 5-Phospho-alpha-D-ribose 1-diphosphate → L-glutamate + Diphosphate + 5-Phospho-beta-D-ribosylamine  (cytoplasm)
   Genes: HMPREF9098_RS00600
   Rhea 14908; KEGG R01072; MetaNetX MNXR100287

6. phosphoribosylglycinamide synthetase, EC 6.3.4.13
   ATP + Glycine + 5-Phospho-beta-D-ribosylamine → ADP + N1-(5-Phospho-D-ribosyl)glycinamide + H+ + phosphate  (cytoplasm)
   Genes: HMPREF9098_RS07375
   MetaNetX MNXR69784

7. phosphoribosylglycinamide formyltransferase, irreversible, EC 2.1.2.2
   10-Formyltetrahydrofolate + N1-(5-Phospho-D-ribosyl)glycinamide → N2-Formyl-N1-(5-phospho-D-ribosyl)glycinamide + H+ + 5,6,7,8-Tetrahydrofolate  (cytoplasm)
   Genes: HMPREF9098_RS10425
   MetaNetX MNXR2551

8. Phosphoribosylformylglycinamidine Synthase, EC 6.3.5.3
   ATP + N2-Formyl-N1-(5-phospho-D-ribosyl)glycinamide + L-glutamine + H2O → ADP + 2-(Formamido)-N1-(5-phospho-D-ribosyl)acetamidine + L-glutamate + H+ + phosphate  (cytoplasm)
   Genes: HMPREF9098_RS00310 and HMPREF9098_RS00310 and unknown gene
   MetaNetX MNXR103165

9. phosphoribosylaminoimidazole synthase, EC 6.3.3.1
   ATP + 2-(Formamido)-N1-(5-phospho-D-ribosyl)acetamidine → ADP + 5-amino-1-(5-phospho-D-ribosyl)imidazole + 2 H+ + phosphate  (cytoplasm)
   Genes: HMPREF9098_RS02805
   MetaNetX MNXR103157

10. Phosphoribosylaminoimidazole carboxylase, EC 4.1.1.21
   5-amino-1-(5-phospho-D-ribosyl)imidazole + ATP + Bicarbonate → 5-amino-1-(5-phospho-D-ribosyl)imidazole-4-carboxylate + ADP + H+ + phosphate  (cytoplasm)
   Genes: HMPREF9098_RS00170 and HMPREF9098_RS05265
   MetaNetX MNXR79878

11. phosphoribosylaminoimidazolesuccinocarboxamide synthase, EC 6.3.2.6
   5-amino-1-(5-phospho-D-ribosyl)imidazole-4-carboxylate + L-aspartate + ATP → (S)-2-[5-Amino-1-(5-phospho-D-ribosyl)imidazole-4-carboxamido]succinate + ADP + H+ + phosphate  (cytoplasm)
   Genes: HMPREF9098_RS01240
   MetaNetX MNXR103158